Fatty acid activation in Arthrobacter globiformis NBRC 12137
Subsystem of EMBL GEMs Arthrobacter globiformis NBRC 12137, a genome-scale metabolic model of Arthrobacter globiformis NBRC 12137. It holds 3 reactions and 5 genes.
The model file names no subsystems; reactions are grouped by the subsystem or pathway that their identifiers have in BiGG, VMH, KEGG or MetaCyc, so a group may be only a fragment of its pathway.

1. Fatty acid  CoA ligase  hexadecanoate, EC 6.2.1.3
   ATP + CoA + Hexadecanoate (n-C16:0) -> AMP + Palmitoyl-CoA (n-C16:0CoA) + Diphosphate  (cytosol)
   Genes: ARGLB_RS01190 or menE or ARGLB_RS03405 or ARGLB_RS09995 or ARGLB_RS15555

2. Fatty acid  CoA ligase  hexadecenoate
   ATP + CoA + Hexadecenoate (n-C16:1) -> AMP + Hexadecenoyl-CoA (n-C16:1CoA) + Diphosphate  (cytosol)
   Genes: menE or ARGLB_RS03405 or ARGLB_RS15555

3. Fatty acid  CoA ligase  octadecenoate
   ATP + CoA + Octadecenoate (n-C18:1) -> AMP + Octadecenoyl-CoA (n-C18:1CoA) + Diphosphate  (cytosol)
   Genes: menE or ARGLB_RS03405 or ARGLB_RS15555